Pathway: Histidine metabolism - Aliinostoc sp. HNIBRCY26
KEGG pathway alih00340
Organism: Aliinostoc sp. HNIBRCY26 (Prokaryotes > Bacteria > Cyanobacteriota > Aliinostoc)
Genes are placed on KEGG's reference pathway by orthology. The organism may not use every step.
Only part of this genome's gene assignments is listed here.
Class: Metabolism > Amino acid metabolism

[Reactions]
  1-(5-Phospho-D-ribosyl)-ATP => Phosphoribosyl-AMP. 1-(5-Phospho-D-ribosyl)-ATP + H2O <=> Phosphoribosyl-AMP + Diphosphate (R04035, EC 3.6.1.31). Catalysed by phosphoribosyl-AMP cyclohydrolase / phosphoribosyl-ATP pyrophosphohydrolase: hisIE (ACQFX9_25380).
  Phosphoribosyl-AMP => 5-(5-Phospho-D-ribosylaminoformimino)-1-(5-phosphoribosyl)-imidazole-4-carboxamide. Phosphoribosyl-AMP + H2O <=> 5-(5-Phospho-D-ribosylaminoformimino)-1-(5-phosphoribosyl)-imidazole-4-carboxamide (R04037, EC 3.5.4.19). Catalysed by phosphoribosyl-AMP cyclohydrolase / phosphoribosyl-ATP pyrophosphohydrolase: hisIE.
  L-Histidinol => L-Histidinal. L-Histidinol + NAD+ <=> L-Histidinal + NADH + H+ (R03012, EC 1.1.1.23). Catalysed by histidinol dehydrogenase: hisD (ACQFX9_01855), hisD (ACQFX9_22950).
  L-Histidinal => L-Histidine. L-Histidinal + H2O + NAD+ <=> L-Histidine + NADH + H+ (R01163, EC 1.1.1.23). Catalysed by histidinol dehydrogenase: hisD.
